631.40 (emmamglass/ProbioticsAndWomensHealth): Chloroalkane and chloroalkene degradation
Organism: Yersinia intermedia
6 reactions and 12 genes.
The model file names no subsystems; reactions are grouped by the subsystem or pathway that their identifiers have in BiGG, VMH, KEGG or MetaCyc, so a group may be only a fragment of its pathway.
Identifiers like tto:Thethe_01584 are KEGG genes, often of other species, which seem to stand in for this genome's matching genes.

1. Reduced Ferredoxin:Acetylene Oxidoreductase (Atp-Hydrolysing) (rxn06926_c), EC 1.18.6.1
   Ethyne + H2O + ATP + H+ + Reducedferredoxin <=> Ethylene + ADP + Phosphate + Oxidizedferredoxin  (cytosol)
   Genes: tto:Thethe_01584

2. cis-1,3-Dichloropropene chlorohydrolase (rxn03669_c), EC 3.8.1.5
   cis-1,3-Dichloropropene + H2O <=> H+ + Cl- + cis-3-Chloro-2-propene-1-ol  (cytosol)
   Genes: dia:Dtpsy_1592

3. 1,2-Dichloroethane halidohydrolase (rxn03596_c), EC 3.8.1.5
   Dutch liquid + H2O <=> 2-Chloroethanol + H+ + Cl-  (cytosol)
   Genes: dia:Dtpsy_1592

4. trans-1,3-Dichloropropene chlorohydrolase (rxn03668_c), EC 3.8.1.5
   trans-1,3-Dichloropropene + H2O <=> trans-3-Chloro-2-propene-1-ol + H+ + Cl-  (cytosol)
   Genes: dia:Dtpsy_1592

5. 2-Chloroethanol:Cytochrome C Oxidoreductase (rxn03597_c), EC 1.1.2.8
   2-Chloroethanol + Pyrroloquinoline-quinone => 2-Chloroethanal + PQQH2  (cytosol)
   Genes: psee:FRP1_13300

6. cis-3-Chloro-2-propene-1-ol:NAD+ oxidoreductase (rxn14089_c), EC 1.1.1.1
   cis-3-Chloro-2-propene-1-ol + NAD <=> cis-3-Chloroallyl aldehyde + NADH + H+  (cytosol)
   Genes: bxe:Bxe_C1266 or trb:HB776_05105 or yin:CH53_3264 or yin:CH53_3871 or spav:Spa2297_33335 or rle:pRL100135 or ecan:CWI88_22375 or ncl:C5F47_08205 or reh:H16_B1699

Genes: psee:FRP1_13300, bxe:Bxe_C1266, trb:HB776_05105, yin:CH53_3264, yin:CH53_3871, spav:Spa2297_33335, rle:pRL100135, ecan:CWI88_22375, ncl:C5F47_08205, reh:H16_B1699, tto:Thethe_01584, dia:Dtpsy_1592